Organism: Physcomitrium patens
Source: MapMan bin assignment (MapMan store resource 542)

Genes assigned to this bin (1):
- pp3c19_10350v3.1

MapMan bin: Cell wall organisation > hemicellulose > xyloglucan > modification and degradation > 1,2-alpha-fucosidase
Identifier: 21.2.1.2.3
Parent bin: Cell wall organisation > hemicellulose > xyloglucan > modification and degradation
